Organism: Miscanthus sinensis
Source: MapMan bin assignment (PLAZA 5.0)

Genes assigned to this bin (6):
Misin05G223800, Misin06G209700, Misin06G210200, Misin06G223500, Misin11G010700, Misin12G018000

MapMan bin: RNA biosynthesis > RNA polymerase II-dependent transcription > RNA polymerase-II phosphorylation/dephosphorylation > group-III phosphatase
Identifier: 15.3.2.4
Parent bin: RNA biosynthesis > RNA polymerase II-dependent transcription > RNA polymerase-II phosphorylation/dephosphorylation
